Pathway: Acarbose and validamycin biosynthesis - Gilliamella apicola
KEGG pathway gap00525
Organism: Gilliamella apicola (Prokaryotes > Bacteria > other Gammaproteobacteria > Gilliamella)
Derived from the reference map by orthology, which does not show that the pathway is active here.
Class: Metabolism > Biosynthesis of other secondary metabolites

## Reactions
  D-Glucose 1-phosphate => dTDP-glucose. dTTP + D-Glucose 1-phosphate <=> Diphosphate + dTDP-glucose (R02328, EC 2.7.7.24). Catalysed by glucose-1-phosphate thymidylyltransferase: GAPWK_0766.
  dTDP-glucose => dTDP-4-oxo-6-deoxy-D-glucose. dTDP-glucose <=> dTDP-4-oxo-6-deoxy-D-glucose + H2O (R06513, EC 4.2.1.46). Catalysed by dTDP-glucose 4,6-dehydratase: GAPWK_0765.
